Organism: Saccharum spontaneum
Source: WildsugarcaneCyc enzyme list, placed on PMN pathways by enzyme name (computationally predicted pathway/genome database)

Steps:
1. D-myo-inositol (1,4,5)-trisphosphate + ATP => H+ + D-myo-inositol (1,4,5,6)-tetrakisphosphate + ADP (EC 2.7.1.151)
   no enzyme is linked to this step in the database
2. D-myo-inositol (1,4,5,6)-tetrakisphosphate + ATP => H+ + D-myo-inositol 1,3,4,5,6-pentakisphosphate + ADP (EC 2.7.1.151)
   no enzyme is linked to this step in the database
3. ATP + D-myo-inositol 1,3,4,5,6-pentakisphosphate => ADP + phytate + H+ (EC 2.7.1.158)
   enzyme: inositol-1,3,4,5,6-pentakisphosphate 2-kinase, encoded by SSPON.05G0002150-1A, SSPON.05G0002150-1P, SSPON.05G0002150-2B, SSPON.05G0002150-3D
4. D-myo-inositol (1,4,5,6)-tetrakisphosphate + ATP => H+ + D-myo-inositol (1,2,4,5,6)-pentakisphosphate + ADP (EC 2.7.1)
   no enzyme is linked to this step in the database
   follows step 1

Genes (4): SSPON.05G0002150-1A, SSPON.05G0002150-1P, SSPON.05G0002150-2B, SSPON.05G0002150-3D

This is the pathway lipid-dependent phytate biosynthesis I (via Ins(1,4,5)P3)

Identifier: PWY-4541
Synonyms: lipid-dependent phytic acid biosynthesis I (via Ins(1,4,5)P3); lipid-dependent InsP6 biosynthesis I (via Ins(1,4,5)P3)
Pathway class: Cyclitol Degradation; Cyclitols Biosynthesis
Linked pathways: D-myo-inositol 1,3,4,5,6-pentakisphosphate -> lipid-dependent phytate biosynthesis II (via Ins(1,3,4)P3); D-myo-inositol (1,4,5)-trisphosphate -> phospholipases

Summary (from the reference record of this pathway):
General Information: Phytate (phytic acid) is the most abundant myo-inositol phosphate (hexakisphosphate) in plant cells. Phytate serves as a storage form of myo-inositol, phosphate and mineral nutrients for utilization during seed germination and seedling growth. It is deposited within single-membrane storage organelles referred to as protein bodies and is usually present as mixed complexes with minerals (K+, Mg2+, Ca2+, Fe2+, Zn2+) known as phytin [PMID 11590064, 8744268]. Up to 80% of the total seed phosphorus is stored in phytin [PMID 15700415]. Although phytate is found in large quantities in seeds, it is also present in other plant tissues and organs such as pollen, roots, tuber and turions (for review see [PMID 14568069]). The potential of phytate to form very stable complexes with mineral and proteins confers upon this molecule its notorious antinutritional properties. Humans and monogastric animals lack the hydrolytic phytases in their digestive tract. Therefore, the high concentrations of phytate in food grains and its ability to chelate mineral cations compromise mineral absorption. Undigested phytate in animal waste also contributes to eutrophication and environmental phosphorus pollution [PMID 11590064, 11906835]. Currently, little is known of the biosynthesis of phytate. There appears to be several routes of synthesis: a lipid-dependent route which uses Ins(1,4,5)P3 produced from phosphatidylinositol 4,5-biphosphate hydrolysis by phospholipase C (see phospholipases), and a lipid-independent route relying on the phosphorylation of myo-inositol or Ins(3)P. This Pathway in Plants: In this pathway, phytate is obtained from the successive phosphorylation of Ins(1,4,5)P3. This latter compound is released from PtdIns(4,5)P2 (phosphatidylinositol 4,5-biphosphate) by the action of a specific phospholipase C. The following phosphorylation steps are catalyzed by two enzymes: an Ins(1,4,5)P3 3-/5-/6-kinase, which in Arabidopsis thaliana is encoded by two genes, AtIPK2α andAtIPK2β; and an inositol polyphosphate 2-kinase, encoded by the Arabidopsis AtIPK1 gene. All of these proteins can catalyze the conversion of several inositol phosphates.
